Glycerolipid metabolism in Rhizobium rubi NBRC 13261
Subsystem of EMBL GEMs Rhizobium rubi NBRC 13261, a genome-scale metabolic model of Rhizobium rubi NBRC 13261. It holds 3 reactions and 5 genes.
The model file names no subsystems; reactions are grouped by the subsystem or pathway that their identifiers have in BiGG, VMH, KEGG or MetaCyc, so a group may be only a fragment of its pathway.

1. Alcohol dehydrogenase  glycerol  NADP (ALCD19y), EC 1.1.1.72
   D-Glyceraldehyde + H+ + NADPH -> Glycerol + NADP+  (cytosol)
   Genes: WP_045230026.1 or WP_045232229.1

2. Dihydroxyacetone kinase (DHAK), EC 2.7.1.29
   ATP + Dihydroxyacetone -> ADP + Dihydroxyacetone phosphate + H+  (cytosol)
   Genes: WP_045228425.1

3. D-Glyceraldehyde dehydrogenase (GLYALDDr), EC 1.2.1.3
   D-Glyceraldehyde + H2O + NAD+ -> (R)-Glycerate + 2 H+ + NADH  (cytosol)
   Genes: WP_045228681.1 or WP_045229546.1